# Photosynthesis > calvin cycle > fructose-1,6-bisphosphatase

Organism: Magnolia biondii
Source: MapMan bin assignment (PLAZA 5.0)

Genes assigned to this bin (2):
- MBI05_g36621_MAGBIO
- MBI05_g44431_MAGBIO

Identifier: 1.2.6
Parent bin: Photosynthesis > calvin cycle
